# Flagellar assembly - Xenorhabdus hominickii
KEGG pathway xho02040
Organism: Xenorhabdus hominickii (Prokaryotes > Bacteria > Enterobacteria > Xenorhabdus)
Genes are placed on KEGG's reference pathway by orthology. The organism may not use every step.
Class: Cellular Processes > Cell motility

[Genes]
A9255_02315: flagellar hook-basal body complex protein FliE [K02408]
A9255_02310: flagellar M-ring protein FliF [K02409]
A9255_02305: flagellar motor switch protein FliG [K02410]
A9255_02300: flagellar assembly protein FliH [K02411]
fliI (A9255_02295): flagellum-specific ATP synthase FliI [K02412; EC 7.4.2.8]
fliJ (A9255_02290): flagellar biosynthesis chaperone FliJ [K02413]
A9255_02285: flagellar hook-length control protein FliK [K02414]
fliL (A9255_02280): flagellar basal body-associated protein FliL [K02415]
A9255_02275: flagellar motor switch protein FliM [K02416]
A9255_02270: flagellar motor switch protein FliN [K02417]
A9255_02265: flagellar biosynthetic protein FliO [K02418]
A9255_02260: flagellar biosynthetic protein FliP [K02419]
fliQ (A9255_02255): flagellar export apparatus protein FliQ [K02420]
A9255_02250: flagellar biosynthetic protein FliR [K02421]
A9255_02080: flagellar biosynthesis protein FlhA [K02400]
A9255_02075: flagellar biosynthesis protein FlhB [K02401]
A9255_02105: flagella basal body P-ring formation protein FlgA [K02386]
A9255_02110: flagellar basal-body rod protein FlgB [K02387]
A9255_02115: flagellar basal body rod protein FlgC [K02388]
flgD (A9255_02120): flagellar basal body rod modification protein [K02389]
flgE (A9255_02125): flagellar hook protein FlgE [K02390]
flgF (A9255_02130): flagellar biosynthesis protein FlgF [K02391]
A9255_02135: flagellar basal-body rod protein FlgG [K02392]
A9255_02140: flagellar basal body L-ring protein [K02393]
flgI (A9255_02145): flagellar biosynthesis protein FlgA [K02394]
A9255_02150: flagellar rod assembly protein/muramidase FlgJ [K02395]
A9255_02155: flagellar hook-associated protein FlgK [K02396]
A9255_02160: flagellar hook-associated protein 3 [K02397]
A9255_02350: flagellin [K02406]
A9255_02345: flagellar filament capping protein FliD [K02407]
A9255_02340: flagellar export chaperone FliS [K02422]
A9255_02335: flagellar assembly protein FliT [K02423]
A9255_02005: flagellar motor stator protein MotA [K02556]
A9255_02100: flagellar biosynthesis anti-sigma factor FlgM [K02398]
A9255_02095: flagellar biosynthesis protein FlgN [K02399]
A9255_13375: amino acid ABC transporter substrate-binding protein [K02424]
A9255_13395: amino acid ABC transporter substrate-binding protein [K02424]
A9255_02360: flagellar regulatory protein FliZ [K02425]
A9255_17810: RNA polymerase sigma factor RpoD [K03086]
A9255_01995: flagellar transcriptional activator FlhD [K02403]
A9255_02000: transcriptional regulator FlhC [K02402]
A9255_17250: RNA polymerase factor sigma-54 [K03092]
A9255_02355: RNA polymerase sigma factor FliA [K02405]
